One subsystem of EMBL GEMs Pontibacter ummariensis NKM1, a genome-scale metabolic model of Pontibacter ummariensis NKM1: 9 reactions and 6 genes.
The model file names no subsystems; reactions are grouped by the subsystem or pathway that their identifiers have in BiGG, VMH, KEGG or MetaCyc, so a group may be only a fragment of its pathway.

1. 3-hydroxypimeloyl-CoA dehydrogenase, EC 1.1.1.35
   NAD+ + 3-Hydroxypimelyl-CoA ⇌ H+ + NADH + 3-Oxopimeloyl-CoA  (cytosol)
   Genes: WP_089319374.1

2. Oxopimelylcoa:glutarylcoa acyltransferase, EC 2.3.1.16
   CoA + 3-Oxopimeloyl-CoA ⇌ Acetyl-CoA + 5 H+ + Glutaryl-CoA  (cytosol)
   Genes: WP_089321585.1

3. 6-oxo-cyclohex-1-ene-carbonyl-CoA hydrolase, EC 3.7.1.21
   3-Hydroxypimelyl-CoA → 4 H+ + 2 H2O + 6-oxocyclohex-1-ene-1-carboxyl-CoA  (cytosol)

4. 6-hydroxycyclohex-1-ene-1-carbonyl CoA dehydrogenase, EC 1.1.1.368
   NAD+ + 6-Hydroxycyclohex-1-ene-1-carboxyl-CoA ⇌ 5 H+ + NADH + 6-oxocyclohex-1-ene-1-carboxyl-CoA  (cytosol)

5. Succinyl:benzoate CoA transferase
   4 H+ + Succinyl-CoA + Benzoate ⇌ Succinate + Benzoyl-CoA  (cytosol)
   Genes: WP_089319268.1

6. BenzoylCoA reductase (Ech associated, periplasm) 6 protons
   6 H+ [periplasm] + Benzoyl-CoA [cytosol] + Ferredoxin (reduced form 4:2) [cytosol] ⇌ 4 H+ [cytosol] + Cyclohexa-1,5-dienecarbonyl-CoA [cytosol] + Ferredoxin (oxidized form 4:2) [cytosol]

7. Cyclohexa-1,5-dienecarbonyl-CoA hydro-lyase, EC 4.2.1.100
   H2O + Cyclohexa-1,5-dienecarbonyl-CoA ⇌ 6-Hydroxycyclohex-1-ene-1-carboxyl-CoA  (cytosol)

8. Succinyl:4-hydroxybenzoate CoA transferase
   4-Hydroxybenzoate + Succinyl-CoA ⇌ Succinate + 4 hydroxybenoyl CoA  (cytosol)
   Genes: WP_089319268.1

9. 4-hydroxybenzoylCoA reducatse
   6 H+ + 4 hydroxybenoyl CoA + Ferredoxin (reduced form 4:2) → H2O + Benzoyl-CoA + Ferredoxin (oxidized form 4:2)  (cytosol)
   Genes: WP_089320322.1 and WP_089320323.1 and WP_089320324.1

Subsystem: Aromatic Compound degradation